AGORA2 Roseomonas cervicalis ATCC 49957: Folate metabolism
Organism: Roseomonas cervicalis ATCC 49957
21 reactions and 20 genes.

- chorismate + L-glutamine → 4-amino-4-deoxychorismate + L-glutamate in the cytosol. 4-amino-4-deoxychorismate synthase (EC 2.6.1.85), encoded by HMPREF0731_RS22590 or HMPREF0731_RS05805.
- ATP + Dihydropteroate + L-glutamate → ADP + 7,8-Dihydrofolate + H+ + phosphate in the cytosol. dihydrofolate synthase (EC 6.3.2.12), encoded by HMPREF0731_RS20640 and HMPREF0731_RS20640.
- 7,8-Dihydrofolate + NADP+ ⇌ Folate + NADPH in the cytosol. dihydrofolate reductase (EC 1.5.1.3), encoded by HMPREF0731_RS00185.
- 7,8-Dihydrofolate + H+ + NADPH ⇌ NADP+ + 5,6,7,8-Tetrahydrofolate in the cytosol. Dihydrofolate Reductase (EC 1.5.1.3), encoded by HMPREF0731_RS00185.
- ATP + L-glutamate + 5,6,7,8-Tetrahydrofolate → ADP + H+ + phosphate + Tetrahydrofolyl-[Glu](2) in the cytosol. TetrahydrofolateL-glutamate gamma-ligase (ADP-forming) (EC 6.3.2.17), encoded by HMPREF0731_RS20640 and HMPREF0731_RS20640.
- ATP + Formate + 5,6,7,8-Tetrahydrofolate → 10-Formyltetrahydrofolate + ADP + phosphate in the cytosol. Formate-Tetrahydrofolate Ligase (EC 6.3.2.17), encoded by HMPREF0731_RS09640.
- 10-Formyltetrahydrofolate + ATP + 4 L-glutamate → 10-formyltetrahydrofolate-[Glu](5) + ADP + 3 H2O + H+ + phosphate in the cytosol. Folylpolyglutamate Synthetase (10Fthf) (EC 6.3.2.17), encoded by HMPREF0731_RS20640 and HMPREF0731_RS20640.
- 10-Formyltetrahydrofolate + H2O → Formate + H+ + 5,6,7,8-Tetrahydrofolate in the cytosol. formyltetrahydrofolate deformylase (EC 3.5.1.10), encoded by HMPREF0731_RS11005.
- H2O + 5,10-Methenyltetrahydrofolate ⇌ 10-Formyltetrahydrofolate + H+ in the cytosol. Methenyltetrahydrofolate Cyclohydrolase (EC 3.5.4.9), encoded by HMPREF0731_RS09640 or (HMPREF0731_RS11620 and HMPREF0731_RS11620).
- 7,8-dihydroneopterin 3-triphosphate(4-) + 3 H2O → Dihydroneopterin + 2 H+ + 3 phosphate in the cytosol. alkaline phosphatase (Dihydroneopterin) (EC 3.1.3.1), encoded by HMPREF0731_RS00430 or HMPREF0731_RS09890 or HMPREF0731_RS23130 or HMPREF0731_RS03090 or HMPREF0731_RS12490 or HMPREF0731_RS23310 or HMPREF0731_RS15895.
- Dihydroneopterin → 2-Amino-4-hydroxy-6-hydroxymethyl-7,8-dihydropteridine + glycolaldehyde in the cytosol. dihydroneopterin aldolase (EC 4.1.2.25), encoded by HMPREF0731_RS00180.
- 2-Amino-4-hydroxy-6-hydroxymethyl-7,8-dihydropteridine + 4-Aminobenzoate → Dihydropteroate + H2O in the cytosol. dihydropteroate synthase (EC 2.5.1.15), encoded by HMPREF0731_RS03505.
- 2-Amino-4-hydroxy-6-hydroxymethyl-7,8-dihydropteridine + ATP → 2-Amino-4-hydroxy-6-hydroxymethyl-7,8-dihydropteridine diphosphate + AMP + H+ in the cytosol. 2-amino-4-hydroxy-6-hydroxymethyldihydropteridine diphosphokinase (EC 2.7.6.3), encoded by HMPREF0731_RS03300.
- 2-Amino-4-hydroxy-6-hydroxymethyl-7,8-dihydropteridine diphosphate + 4-Aminobenzoate → Dihydropteroate + Diphosphate in the cytosol. dihydropteroate synthase (EC 2.5.1.15), encoded by HMPREF0731_RS03505.
- 5-formyltetrahydrofolate(2-) + ATP → ADP + 5,10-Methenyltetrahydrofolate + phosphate in the cytosol. 5-Formethyltetrahydrofolate Cyclo-Ligase (EC 6.3.3.2), encoded by HMPREF0731_RS03580.
- 5,10-Methylenetetrahydrofolate + NADP+ ⇌ 5,10-Methenyltetrahydrofolate + NADPH in the cytosol. Methylenetetrahydrofolate Dehydrogenase (NADP) (EC 1.5.1.5), encoded by HMPREF0731_RS11620 and HMPREF0731_RS11620.
- 5-Methyltetrahydrofolate + NADP+ ⇌ 2 H+ + 5,10-Methylenetetrahydrofolate + NADPH in the cytosol. methylenetetrahydrofolate reductase NADPH2 (EC 1.5.1.20), encoded by HMPREF0731_RS10165.
- GTP + H2O → Formamidopyrimidine nucleoside triphosphate in the cytosol. GTP 7, 8-8, 9-Dihydrolase (EC 3.5.4.16), encoded by HMPREF0731_RS06715.
- Formamidopyrimidine nucleoside triphosphate + H2O → 2,5-Diaminopyrimidine nucleoside triphosphate + Formate + H+ in the cytosol. Formamidopyrimidine Nucleoside Triphosphate 7, 8-8, 9-Dihydrolase (EC 3.5.4.16), encoded by HMPREF0731_RS06715.
- 2,5-Diaminopyrimidine nucleoside triphosphate → 2,5-Diamino-6-(5-triphosphoryl-3,4-trihydroxy-2-oxopentyl)- amino-4-oxopyrimidine in the cytosol. GTP 7, 8-8, 9-Dihydrolase (EC 3.5.4.16), encoded by HMPREF0731_RS06715.
- 7,8-dihydroneopterin 3-triphosphate(4-) + H2O → 2,5-Diamino-6-(5-triphosphoryl-3,4-trihydroxy-2-oxopentyl)- amino-4-oxopyrimidine in the cytosol. 2-Amino-4-Hydroxy-6- (Erythro-1, 2, 3-Trihydroxypropyl) Dihydropteridine Triphosphate 7, 8-8, 9-Dihydrolase (EC 3.5.4.16), encoded by HMPREF0731_RS06715.